Pathway: Protein export - Kluyvera genomosp. 3
KEGG pathway kgn03060
Organism: Kluyvera genomosp. 3 (Prokaryotes > Bacteria > Enterobacteria > Kluyvera)
Derived from the reference map by orthology, which does not show that the pathway is active here.
Only part of this genome's gene assignments is listed here.
Class: Genetic Information Processing > Folding, sorting and degradation

Genes
- ffs (GY169_17820): signal recognition particle 4.5S RNA [K01983]
- secA (GY169_19515): (GenBank) preprotein translocase subunit SecA [K03070; EC 7.4.2.8]
- secB (GY169_01235): preprotein translocase subunit SecB [K03071]
- secE (GY169_22280): preprotein translocase subunit SecE [K03073]
- secF (GY169_18155): preprotein translocase subunit SecF [K03074]
- secG (GY169_03095): preprotein translocase subunit SecG [K03075]
- secY (GY169_02545): preprotein translocase subunit SecY [K03076]
- lepB (GY169_05795): (GenBank) signal peptidase I [K03100; EC 3.4.21.89]
- lspA (GY169_19920): (GenBank) lipoprotein signal peptidase [K03101; EC 3.4.23.36]
- ffh (GY169_05610): (GenBank) signal recognition particle protein [K03106; EC 3.6.5.4]
- ftsY (GY169_01870): fused signal recognition particle receptor [K03110]
- tatA (GY169_22385): sec-independent protein translocase protein TatA [K03116]
- tatB (GY169_22380): sec-independent protein translocase protein TatB [K03117]
- tatC (GY169_22375): sec-independent protein translocase protein TatC [K03118]
- yajC (GY169_18165): preprotein translocase subunit YajC [K03210]
- yidC (GY169_00235): YidC/Oxa1 family membrane protein insertase [K03217]
- tatA (GY169_14765): sec-independent protein translocase protein TatE [K03425]
- tatE (GY169_17095): sec-independent protein translocase protein TatE [K03425]
- secM (GY169_19520): secretion monitor [K13301]
